# RNA biosynthesis > RNA polymerase II-dependent transcription > transcription initiation > TFIIh basal transcription factor complex > core module > component SSL1

Organism: Marchantia polymorpha
Source: MapMan bin assignment (MapMan store resource 538)

Genes assigned to this bin (1):
- mapoly0005s0033

Identifier: 15.3.3.5.1.2
Parent bin: RNA biosynthesis > RNA polymerase II-dependent transcription > transcription initiation > TFIIh basal transcription factor complex > core module
